Pathway: Ribosome - Mycobacterium burgundiense
KEGG pathway mbug03010
Organism: Mycobacterium burgundiense (Prokaryotes > Bacteria > Actinomycetota > Mycolicibacterium)
Derived from the reference map by orthology, which does not show that the pathway is active here.
Only part of this genome's gene assignments is listed here.
Class: Genetic Information Processing > Translation

Genes
* rplA (MU0053_003872): large subunit ribosomal protein L1 [K02863]
* rplJ (MU0053_003861): large subunit ribosomal protein L10 [K02864]
* rplK (MU0053_003873): large subunit ribosomal protein L11 [K02867]
* rplN (MU0053_003803): large subunit ribosomal protein L14 [K02874]
* rplO (MU0053_003794): large subunit ribosomal protein L15 [K02876]
* rplP (MU0053_003814): large subunit ribosomal protein L16 [K02878]
* rplQ (MU0053_003763): large subunit ribosomal protein L17 [K02879]
* rplR (MU0053_003797): large subunit ribosomal protein L18 [K02881]
* rplT (MU0053_002199): large subunit ribosomal protein L20 [K02887]
* rplU (MU0053_001643): large subunit ribosomal protein L21 [K02888]
* rplV (MU0053_003816): large subunit ribosomal protein L22 [K02890]
* rplW (MU0053_003819): large subunit ribosomal protein L23 [K02892]
* rplX (MU0053_003802): large subunit ribosomal protein L24 [K02895]
* rpmA (MU0053_001644): large subunit ribosomal protein L27 [K02899]
* rpmB (MU0053_003245): large subunit ribosomal protein L28 [K02902]
* rpmC (MU0053_003813): large subunit ribosomal protein L29 [K02904]
* rplC (MU0053_003821): large subunit ribosomal protein L3 [K02906]
* rpmD (MU0053_003795): large subunit ribosomal protein L30 [K02907]
* rpmE (MU0053_001290): large subunit ribosomal protein L31 [K02909]
* rpmF (MU0053_000834): large subunit ribosomal protein L32 [K02911]
* rpmG (MU0053_003880): large subunit ribosomal protein L33 [K02913]
* rpmH (MU0053_005184): large subunit ribosomal protein L34 [K02914]
* rpmI (MU0053_002198): large subunit ribosomal protein L35 [K02916]
* rpmJ (MU0053_003768): large subunit ribosomal protein L36 [K02919]
* rplE (MU0053_003801): large subunit ribosomal protein L5 [K02931]
* rplL (MU0053_003860): large subunit ribosomal protein L7/L12 [K02935]
* rplI (MU0053_005142): large subunit ribosomal protein L9 [K02939]
* rpsA (MU0053_002176): small subunit ribosomal protein S1 [K02945]
* rpsK (MU0053_003766): small subunit ribosomal protein S11 [K02948]
* rpsL (MU0053_003846): small subunit ribosomal protein S12 [K02950]
* rpsM (MU0053_003767): small subunit ribosomal protein S13 [K02952]
* rpsO (MU0053_003126): small subunit ribosomal protein S15 [K02956]
* rpsP (MU0053_003215): small subunit ribosomal protein S16 [K02959]
* rpsQ (MU0053_003812): small subunit ribosomal protein S17 [K02961]
* rpsR (MU0053_005143): small subunit ribosomal protein S18 [K02963]
* rpsS (MU0053_003817): small subunit ribosomal protein S19 [K02965]
* rpsB (MU0053_003194): small subunit ribosomal protein S2 [K02967]
* rpsC (MU0053_003815): small subunit ribosomal protein S3 [K02982]
* rpsD (MU0053_003765): small subunit ribosomal protein S4 [K02986]
* rpsE (MU0053_003796): small subunit ribosomal protein S5 [K02988]
* rpsF (MU0053_005145): small subunit ribosomal protein S6 [K02990]
* rpsG (MU0053_003845): small subunit ribosomal protein S7 [K02992]
* rpsH (MU0053_003799): small subunit ribosomal protein S8 [K02994]
* rpsI (MU0053_003724): small subunit ribosomal protein S9 [K02996]
